Organism: Rhodophyticola porphyridii. Proteins placed by automatic annotation (unreviewed entries).

Sub-pathway: L-leucine from 3-methyl-2-oxobutanoate
Step 1 of 4: 2-isopropylmalate synthase (EC 2.3.3.13). Genes: leuA (D9R08_02215, A0A3L9YM05)
  3-methyl-2-oxobutanoate + acetyl-CoA + H2O = (2S)-2-isopropylmalate + CoA + H(+) [RHEA:21524]
Step 2 of 4: 3-isopropylmalate dehydratase (EC 4.2.1.33). Genes: leuC (D9R08_07245, A0A3L9Y176), leuD (D9R08_07265, A0A3L9Y186)
  (2R,3S)-3-isopropylmalate = (2S)-2-isopropylmalate [RHEA:32287]
Step 3 of 4: 3-isopropylmalate dehydrogenase (EC 1.1.1.85). Genes: leuB (D9R08_07290, A0A3L9Y5P5)
  (2R,3S)-3-isopropylmalate + NAD(+) = 4-methyl-2-oxopentanoate + CO2 + NADH [RHEA:32271]
Step 4 of 4: branched-chain-amino-acid transaminase (EC 2.6.1.42). Genes: ilvE (D9R08_07850, A0A3L9Y6J3)
  L-isoleucine + 2-oxoglutarate = (S)-3-methyl-2-oxopentanoate + L-glutamate [RHEA:24801]
  L-valine + 2-oxoglutarate = 3-methyl-2-oxobutanoate + L-glutamate [RHEA:24813]
  L-leucine + 2-oxoglutarate = 4-methyl-2-oxopentanoate + L-glutamate [RHEA:18321]

Pathway: L-leucine biosynthesis (amino-acid biosynthesis) in Rhodophyticola porphyridii.
